Organism: Oryza alta
Source: MapMan bin assignment (PLAZA 5.0)

Genes assigned to this bin (24):
GWHGAZTO017273, GWHGAZTO035333, GWHGAZTO005762, GWHGAZTO009941, GWHGAZTO023562, GWHGAZTO068994, GWHGAZTO084255, GWHGAZTO033285, GWHGAZTO066895, GWHGAZTO069212, GWHGAZTO009938, GWHGAZTO062183, GWHGAZTO058094, GWHGAZTO015064, GWHGAZTO015065, GWHGAZTO082350, GWHGAZTO087791, GWHGAZTO001987, GWHGAZTO039086, GWHGAZTO039325, GWHGAZTO017500, GWHGAZTO088039, GWHGAZTO069213, GWHGAZTO017501

MapMan bin: Phytohormone action > abscisic acid > perception and signalling > receptor activities > cytoplasm-localized receptor complex > receptor component PYL/RCAR
Identifier: 11.1.2.1.1.1
Parent bin: Phytohormone action > abscisic acid > perception and signalling > receptor activities > cytoplasm-localized receptor complex
